Biosynthesis of type II polyketide backbone - Streptomyces roseicoloratus
KEGG pathway sroc01056
Organism: Streptomyces roseicoloratus (Prokaryotes > Bacteria > Actinomycetota > Streptomyces)
Derived from the reference map by orthology, which does not show that the pathway is active here.
Class: Metabolism > Metabolism of terpenoids and polyketides

[Reactions]
Malonyl-CoA => 3,5,7,9,11,13,15-Heptaoxo-hexadecanoyl-[acp]. 8 Malonyl-CoA + Acyl-carrier protein <=> 3,5,7,9,11,13,15-Heptaoxo-hexadecanoyl-[acp] + 8 CO2 + 8 CoA (R09258, EC 2.3.1.-). Catalysed by minimal PKS ketosynthase (KS/KS alpha): RGF97_06495; minimal PKS acyl carrier protein: RGF97_06525.
3,5,7,9,11,13,15-Heptaoxo-hexadecanoyl-[acp] <=> 7,9,12-Octaketide intermediate 1 (R09259). Catalysed by minimal PKS ketosynthase (KS/KS alpha): RGF97_06495; minimal PKS acyl carrier protein: RGF97_06525.
Malonamoyl-[acyl-carrier protein] + Malonyl-CoA => 18-Carbamoyl-3,5,7,9,11,13,15,17-octaoxooctadecanoyl-[acp]. Malonamoyl-[acyl-carrier protein] + 8 Malonyl-CoA <=> 18-Carbamoyl-3,5,7,9,11,13,15,17-octaoxooctadecanoyl-[acp] + 8 CO2 + 8 CoA (R11516, EC 2.3.1.260). Catalysed by minimal PKS ketosynthase (KS/KS alpha): RGF97_06495; minimal PKS acyl carrier protein: RGF97_06525.
Malonyl-CoA => 3,5,7,9,11,13,15,17,19-Nonaoxo-eicosanoyl-[acp]. 10 Malonyl-CoA + Acyl-carrier protein <=> 3,5,7,9,11,13,15,17,19-Nonaoxo-eicosanoyl-[acp] + 10 CO2 + 10 CoA (R06643, EC 2.3.1.235, 2.3.1.-). Catalysed by minimal PKS ketosynthase (KS/KS alpha): RGF97_06495; minimal PKS acyl carrier protein: RGF97_06525.
Acetyl-CoA + Malonyl-CoA => 3,5,7,9,11,13,15-Heptaoxo-hexadecanoyl-[acp]. Acetyl-CoA + 7 Malonyl-CoA + Acyl-carrier protein <=> 3,5,7,9,11,13,15-Heptaoxo-hexadecanoyl-[acp] + 7 CO2 + 7 CoA (R06635, EC 2.3.1.-). Catalysed by minimal PKS ketosynthase (KS/KS alpha): RGF97_06495; minimal PKS acyl carrier protein: RGF97_06525.
Butanoyl-CoA + Malonyl-CoA => 3,5,7,9,11,13,15-Heptaoxo-octadecanoyl-[acp]. Butanoyl-CoA + 7 Malonyl-CoA + Acyl-carrier protein <=> 3,5,7,9,11,13,15-Heptaoxo-octadecanoyl-[acp] + 7 CO2 + 7 CoA (R06637, EC 2.3.1.-). Catalysed by minimal PKS ketosynthase (KS/KS alpha): RGF97_06495; minimal PKS acyl carrier protein: RGF97_06525.
Malonyl-CoA + Propanoyl-CoA => 3,5,7,9,11,13,15,17,19-Nonaoxo-henicosanoyl-[acp]. Propanoyl-CoA + 9 Malonyl-CoA + Acyl-carrier protein <=> 3,5,7,9,11,13,15,17,19-Nonaoxo-henicosanoyl-[acp] + 9 CO2 + 9 CoA (R06644, EC 2.3.1.-). Catalysed by minimal PKS ketosynthase (KS/KS alpha): RGF97_06495; minimal PKS acyl carrier protein: RGF97_06525.
Butanoyl-CoA + Malonyl-CoA => 3,5,7,9,11,13,15,17,19-Nonaoxo-docosanoyl-[acp]. Butanoyl-CoA + 9 Malonyl-CoA + Acyl-carrier protein <=> 3,5,7,9,11,13,15,17,19-Nonaoxo-docosanoyl-[acp] + 9 CO2 + 9 CoA (R06645, EC 2.3.1.-). Catalysed by minimal PKS ketosynthase (KS/KS alpha): RGF97_06495; minimal PKS acyl carrier protein: RGF97_06525.
